Phenylalanine metabolism in Exophiala mesophila
Subsystem of Exophiala_mesophila_CCFEE_6314_GCA_004011775.1-O--117.44078788644684 (zoey-rw/soil_microbe_GEMs), a genome-scale metabolic model of Exophiala mesophila. It holds 3 reactions and 3 genes.
The model file names no subsystems; reactions are grouped by the subsystem or pathway that their identifiers have in BiGG, VMH, KEGG or MetaCyc, so a group may be only a fragment of its pathway.

reaction | equation | compartment | EC | gene rule | PMID
UF00276_C: Phenylethylalcohol:NAD+ oxidoreductase (1.1.1.90) | H+ + NADH(2-) + phenylacetaldehyde <=> 2-phenylethanol + NAD(1-) | cytosol | 1.1.1.90 | RVX68268.1 | -
UF01198_C: L-Phenylalanine:2-oxoglutarate aminotransferase (2.6.1.1|2.6.1.5|2.6.1.9|2.6.1.57) | L-glutamate + keto-phenylpyruvate <=> 2-oxoglutarate + L-phenylalanine zwitterion | cytosol | 2.6.1.1, 2.6.1.5, 2.6.1.9, 2.6.1.57 | RVX74560.1 or RVX70836.1 | -
UF01229_C: L-phenylalanine:pyruvate aminotransferase (2.6.1.58) | L-phenylalanine zwitterion + pyruvate <=> L-alanine zwitterion + keto-phenylpyruvate | cytosol | 2.6.1.58 | - | -